# Cellular respiration > glycolysis > methylglyoxal degradation > D-lactate dehydrogenase

Organism: Aquilegia oxysepala
Source: MapMan bin assignment (PLAZA 5.0)

Genes assigned to this bin (1):
- Aqoxy1G00576

Identifier: 2.1.2.4
Parent bin: Cellular respiration > glycolysis > methylglyoxal degradation
